Polyketide sugar unit biosynthesis - Pseudomonas fuscovaginae
KEGG pathway pfuv00523
Organism: Pseudomonas fuscovaginae (Prokaryotes > Bacteria > other Gammaproteobacteria > Pseudomonas)
Projected from a reference pathway through KEGG orthologs, so not all of it need apply to this organism.
Only part of this genome's gene assignments is listed here.
Class: Metabolism > Metabolism of terpenoids and polyketides

dTDP-L-Rha biosynthesis, Glc-1P => dTDP-L-Rha (module M00793, complete in this genome):
1) D-Glucose 1-phosphate => dTDP-glucose. dTTP + D-Glucose 1-phosphate <=> Diphosphate + dTDP-glucose (R02328, EC 2.7.7.24). Catalysed by glucose-1-phosphate thymidylyltransferase: rfbA (NLK61_11940).
2) dTDP-glucose => dTDP-4-oxo-6-deoxy-D-glucose. dTDP-glucose <=> dTDP-4-oxo-6-deoxy-D-glucose + H2O (R06513, EC 4.2.1.46). Catalysed by dTDP-glucose 4,6-dehydratase: rfbB (NLK61_11935).
3) dTDP-4-oxo-6-deoxy-D-glucose <=> dTDP-4-dehydro-beta-L-rhamnose (R06514, EC 5.1.3.13). Catalysed by dTDP-4-dehydrorhamnose 3,5-epimerase: NLK61_21795.
4) dTDP-4-dehydro-beta-L-rhamnose => dTDP-L-rhamnose. Reaction R02777.

Modules complete in this genome:
- dTDP-L-Rha biosynthesis, Glc-1P => dTDP-L-Rha (M00793)
